sterol:steryl ester interconversion (yeast) in Fistulifera solaris
Subsystem of 16bestgem Fistulifera solaris, a genome-scale metabolic model of Fistulifera solaris. It holds 4 reactions and 8 genes.

1. lanosterol O-acyltransferase
   oleoyl-CoA + lanosterol → lanosteryl oleate + coenzyme A  (cytosol)
   Genes: FisN_23Hh193 and FisN_23Lh193

2. lanosterol esterase
   lanosteryl oleate + H2O → lanosterol + oleate + H+  (cytosol)
   Genes: (FisN_26Hh016 and FisN_26Lh016) or (FisN_11Lh341 and FisN_11Hh341) or (FisN_21Hh198 and FisN_26Hh016 and FisN_21Lh198 and FisN_26Lh016) or (FisN_21Hh198 and FisN_21Lh198)

3. ergosterol O-acyltransferase
   oleoyl-CoA + ergosterol → ergosteryl oleate + coenzyme A  (cytosol)
   Genes: FisN_23Hh193 and FisN_23Lh193

4. ergosterol esterase
   ergosteryl oleate + H2O → ergosterol + oleate + H+  (cytosol)
   Genes: (FisN_26Hh016 and FisN_26Lh016) or (FisN_11Lh341 and FisN_11Hh341) or (FisN_21Hh198 and FisN_26Hh016 and FisN_21Lh198 and FisN_26Lh016) or (FisN_21Hh198 and FisN_21Lh198)